L-serine biosynthesis in Ardenticatena maritima

Class: Amino-acid biosynthesis. Proteins placed by automatic annotation (unreviewed entries).

Sub-pathway: L-serine from 3-phospho-D-glycerate
Step 1 of 3: phosphoglycerate dehydrogenase (EC 1.1.1.95); 2-oxoglutarate reductase (EC 1.1.1.399). Genes: serA (ARMA_1737, A0A0M9UCT7)
  (2R)-3-phosphoglycerate + NAD(+) = 3-phosphooxypyruvate + NADH + H(+) [RHEA:12641]
  (R)-2-hydroxyglutarate + NAD(+) = 2-oxoglutarate + NADH + H(+) [RHEA:49612]
